Glycerolipid metabolism in Cyanothece sp. (strain PCC 7424)
Subsystem of Path2Models BMID000000141114, a genome-scale metabolic model of Cyanothece sp. (strain PCC 7424). It holds 14 reactions and 22 genes.
The model assigns no subsystems; reactions are grouped by the KEGG pathway of their KEGG reaction, so a group may be only a fragment of its pathway. Arrows are two-way because the pipeline did not curate directions.

- H(+) + 3-phospho-D-glycerate + ADP <-> D-glycerate + ATP in the intracellular. ATP:(R)-glycerate 3-phosphotransferase (EC 2.7.1.31), encoded by PCC7424_0354 or MetaCyc_GJP7_355_MONOMER.
- H2O + D-glyceraldehyde + NAD(+) <-> 2 H(+) + NADH(2-) + D-glycerate in the intracellular. D-Glyceraldehyde:NAD+ oxidoreductase (EC 1.2.1.3), encoded by PCC7424_0165 or PCC7424_2213 or PCC7424_3759.
- H(+) + NADH(2-) + glycerone <-> NAD(+) + alditol in the intracellular. glycerol:NAD+ 2-oxidoreductase (EC 1.1.1.1, 1.1.1.14, 1.1.1.287, 1.1.1.6, 1.1.99.22), encoded by PCC7424_1321 or MetaCyc_GJP7_1336_MONOMER.
- H(+) + glycerone + NADPH <-> NADP(+) + alditol in the intracellular. glycerol:NADP+ 2-oxidoreductase (glycerone-forming) (EC 1.1.1.-, 1.1.1.156), encoded by PCC7424_1321.
- H2O + UDP-alpha-D-6-sulfoquinovose <-> UDP-D-glucose(2-) + HSO(3)(-) in the intracellular. UDP-6-sulfo-6-deoxyglucose sulfohydrolase (EC 3.13.1.1), encoded by PCC7424_4915.
- H(+) + UDP + 3-D-Glucosyl-1,2-diacylglycerol <-> UDP-D-glucose(2-) + 1,2-diacyl-sn-glycerol in the intracellular. UDPglucose:1,2-diacylglycerol 3-D-glucosyltransferase (EC 2.4.1.157), encoded by PCC7424_4425.
- H2O + a triacylglycerol <-> H(+) + 1,2-diacyl-sn-glycerol + fatty acid anion in the intracellular. triacylglycerol acylhydrolase (EC 3.1.1.3, 3.1.1.34, 3.1.1.79), encoded by PCC7424_2727.
- H2O + 1,2-diacyl-sn-glycerol <-> H(+) + a monoacylglycerol + fatty acid anion in the intracellular. 1,2-diacyl-sn-glycerol acylhydrolase (EC 3.1.1.-, 3.1.1.3, 3.1.1.79), encoded by PCC7424_2727.
- H(+) + a 1,2-diacylglycerol-3-phosphate + ADP <-> ATP + 1,2-diacyl-sn-glycerol in the intracellular. ATP:1,2-diacylglycerol 3-phosphotransferase (EC 2.7.1.107), encoded by PCC7424_2712 or MetaCyc_GJP7_2747_MONOMER or MetaCyc_GJP7_3293_MONOMER.
- 1,2-diacyl-sn-glycerol + phosphate <-> a 1,2-diacylglycerol-3-phosphate + H2O in the intracellular. 1,2-diacyl-sn-glycerol 3-phosphate phosphohydrolase (EC 3.1.3.4, 3.1.3.81), encoded by PCC7424_2712.
- a 1,2-diacylglycerol-3-phosphate + CoA <-> 1-acyl-sn-glycerol 3-phosphate + acyl-CoA in the intracellular. acyl-CoA:1-acyl-sn-glycerol-3-phosphate 2-O-acyltransferase (EC 2.3.1.51), encoded by PCC7424_0458 or MetaCyc_GJP7_459_MONOMER.
- CoA + 1-acyl-sn-glycerol 3-phosphate <-> acyl-CoA + sn-glycerol 3-phosphate(2-) in the intracellular. acyl-CoA:sn-glycerol-3-phosphate 1-O-acyltransferase (EC 2.3.1.15), encoded by PCC7424_1042 or PCC7424_5082 or MetaCyc_GJP7_1052_MONOMER.
- CoA + a triacylglycerol <-> acyl-CoA + 1,2-diacyl-sn-glycerol in the intracellular. acyl-CoA:1,2-diacyl-sn-glycerol O-acyltransferase (EC 2.3.1.20), encoded by PCC7424_2727.
- H(+) + ADP + glycerone phosphate <-> ATP + glycerone in the intracellular. ATP:glycerone phosphotransferase (EC 2.7.1.29), encoded by PCC7424_4780 or PCC7424_4782 or MetaCyc_GJP7_4833_MONOMER or MetaCyc_GJP7_4835_MONOMER.

Genes: PCC7424_0354, MetaCyc_GJP7_355_MONOMER, PCC7424_4915, PCC7424_2727, PCC7424_4425, PCC7424_0458, MetaCyc_GJP7_459_MONOMER, PCC7424_1042, PCC7424_5082, MetaCyc_GJP7_1052_MONOMER, PCC7424_4780, PCC7424_4782, MetaCyc_GJP7_4833_MONOMER, MetaCyc_GJP7_4835_MONOMER, PCC7424_1321, MetaCyc_GJP7_1336_MONOMER, PCC7424_0165, PCC7424_2213, PCC7424_3759, PCC7424_2712, MetaCyc_GJP7_2747_MONOMER, MetaCyc_GJP7_3293_MONOMER